# Folate transport and metabolism - Synechocystis sp. PCC 6803
KEGG pathway syn04981
Organism: Synechocystis sp. PCC 6803 (Prokaryotes > Bacteria > Cyanobacteriota > Synechocystis)
Genes are placed on KEGG's reference pathway by orthology. The organism may not use every step.
Class: Organismal Systems > Digestive system

## Genes
sll1643: hypothetical protein [K01934; EC 6.3.3.2]
gylA (sll1931): serine hydroxymethyltransferase [K00600; EC 2.1.2.1]
metH (slr0212): 5-methyltetrahydrofolate--homocysteine methyltransferase [K00548; EC 2.1.1.13]
